# Virion - Human immunodeficiency virus - Cariama cristata (Red-legged seriema)
KEGG pathway ccri03260
Organism: Cariama cristata (Red-legged seriema) (Eukaryotes > Animals > Birds > Cariamiformes)
Genes are placed on KEGG's reference pathway by orthology. The organism may not use every step.
Class: Genetic Information Processing > Information processing in viruses

[Genes]
- 104161859: T-cell surface glycoprotein CD4-like [K06454]
- CXCR4 (104156851): C-X-C chemokine receptor type 4 [K04189]
- 104159931: hepatic lectin-like [K06563]
